Chorismate biosynthesis in Penicillium ucsense

Class: Metabolic intermediate biosynthesis. Proteins placed by automatic annotation (unreviewed entries).

Sub-pathway: chorismate from D-erythrose 4-phosphate and phosphoenolpyruvate
Step 1 of 7: 3-deoxy-7-phosphoheptulonate synthase (EC 2.5.1.54). Genes: PECM_008338 (A0A8J8W0R8)
  D-erythrose 4-phosphate + phosphoenolpyruvate + H2O = 7-phospho-2-dehydro-3-deoxy-D-arabino-heptonate + phosphate [RHEA:14717]
Step 6 of 7: 3-phosphoshikimate 1-carboxyvinyltransferase (EC 2.5.1.19); 3-dehydroquinate synthase (EC 4.2.3.4); 3-dehydroquinate dehydratase (EC 4.2.1.10); shikimate dehydrogenase (NADP(+)) (EC 1.1.1.25); shikimate kinase (EC 2.7.1.71). Genes: PECM_004143 (A0A8J8W5U1)
  3-phosphoshikimate + phosphoenolpyruvate = 5-O-(1-carboxyvinyl)-3-phosphoshikimate + phosphate [RHEA:21256]
  7-phospho-2-dehydro-3-deoxy-D-arabino-heptonate = 3-dehydroquinate + phosphate [RHEA:21968]
  3-dehydroquinate = 3-dehydroshikimate + H2O [RHEA:21096]
  shikimate + NADP(+) = 3-dehydroshikimate + NADPH + H(+) [RHEA:17737]
  shikimate + ATP = 3-phosphoshikimate + ADP + H(+) [RHEA:13121]
Step 7 of 7: chorismate synthase (EC 4.2.3.5). Genes: PECM_006840 (A0A8J8W167)
  5-O-(1-carboxyvinyl)-3-phosphoshikimate = chorismate + phosphate [RHEA:21020]
